L-proline biosynthesis in Corynebacterium pseudotuberculosis C231

Class: Amino-acid biosynthesis. Proteins placed by automatic annotation (unreviewed entries).

Sub-pathway: L-glutamate 5-semialdehyde from L-glutamate
Step 1 of 2: glutamate 5-kinase (EC 2.7.2.11). Genes: proB (CPC231_07975, D9QBX0)
  L-glutamate + ATP = L-glutamyl 5-phosphate + ADP [RHEA:14877]
Step 2 of 2: glutamate-5-semialdehyde dehydrogenase (EC 1.2.1.41). Genes: proA (CPC231_07955, D9QBW6)
  L-glutamate 5-semialdehyde + phosphate + NADP(+) = L-glutamyl 5-phosphate + NADPH + H(+) [RHEA:19541]

Sub-pathway: L-proline from L-glutamate 5-semialdehyde
Step 1 of 1: pyrroline-5-carboxylate reductase (EC 1.5.1.2). Genes: proC (CPC231_01355, D9QE38)
  L-proline + NAD(+) = (S)-1-pyrroline-5-carboxylate + NADH + 2 H(+) [RHEA:14105]
  L-proline + NADP(+) = (S)-1-pyrroline-5-carboxylate + NADPH + 2 H(+) [RHEA:14109]
